Organism: Selenomonas sputigena ATCC 35185. Proteins placed by automatic annotation (unreviewed entries).

Sub-pathway: (S)-malate from fumarate
Step 1 of 1: fumarate hydratase (EC 4.2.1.2). Genes: fumC (Selsp_0456, F4EYM1)
  (S)-malate = fumarate + H2O [RHEA:12460]

Sub-pathway: isocitrate from oxaloacetate
Step 1 of 2: citrate synthase (unknown stereospecificity) (EC 2.3.3.16); citrate (Si)-synthase (EC 2.3.3.1). Genes: Selsp_2186 (C9LWZ5)
  oxaloacetate + acetyl-CoA + H2O = citrate + CoA + H(+) [RHEA:16845]

Sub-pathway: succinate from succinyl-CoA (ligase route)
Step 1 of 1: succinate--CoA ligase (ADP-forming) (EC 6.2.1.5); succinate--CoA ligase (GDP-forming) (EC 6.2.1.4). Genes: sucD (Selsp_1534, C9LT77), sucC (Selsp_1535, F4EVW4)
  succinate + ATP + CoA = succinyl-CoA + ADP + phosphate [RHEA:17661]
  GTP + succinate + CoA = succinyl-CoA + GDP + phosphate [RHEA:22120]

Not placed at a step:
Other members. Genes: Selsp_2185 (F4EWF4)

Pathway: tricarboxylic acid cycle (carbohydrate metabolism) in Selenomonas sputigena ATCC 35185.
